Organism: Acinetobacter indicus CIP 110367. Proteins placed by automatic annotation (unreviewed entries).

Sub-pathway: UDP-N-acetyl-alpha-D-glucosamine from N-acetyl-alpha-D-glucosamine 1-phosphate
Step 1 of 1: UDP-N-acetylglucosamine diphosphorylase (EC 2.7.7.23); glucosamine-1-phosphate N-acetyltransferase (EC 2.3.1.157). Genes: glmU (P253_02697, V2TY51)
  N-acetyl-alpha-D-glucosamine 1-phosphate + UTP + H(+) = UDP-N-acetyl-alpha-D-glucosamine + diphosphate [RHEA:13509]
  alpha-D-glucosamine 1-phosphate + acetyl-CoA = N-acetyl-alpha-D-glucosamine 1-phosphate + CoA + H(+) [RHEA:13725]

Pathway: UDP-N-acetyl-alpha-D-glucosamine biosynthesis (nucleotide-sugar biosynthesis) in Acinetobacter indicus CIP 110367.
